EMBL GEMs Bacteroides reticulotermitis JCM 10512: Purine and Pyrimidine Biosynthesis
Organism: Bacteroides reticulotermitis JCM 10512
19 reactions and 16 genes.
The model file names no subsystems; reactions are grouped by the subsystem or pathway that their identifiers have in BiGG, VMH, KEGG or MetaCyc, so a group may be only a fragment of its pathway.

1. Adenylosuccinate synthase (ADSS), EC 6.3.4.4
   L-Aspartate + GTP + IMP => N6-(1,2-Dicarboxyethyl)-AMP + GDP + 2 H+ + Phosphate  (cytosol)
   Genes: WP_044165382.1

2. Adenylsuccinate lyase (ADSL1r), EC 4.3.2.2
   N6-(1,2-Dicarboxyethyl)-AMP <=> AMP + Fumarate  (cytosol)
   Genes: WP_044159803.1

3. Adenylosuccinate lyase (ADSL2r), EC 4.3.2.2
   (S)-2-[5-Amino-1-(5-phospho-D-ribosyl)imidazole-4-carboxamido]succinate <=> 5-Amino-1-(5-Phospho-D-ribosyl)imidazole-4-carboxamide + Fumarate  (cytosol)
   Genes: WP_044159803.1

4. Phosphoribosylaminoimidazolecarboxamide formyltransferase (AICART), EC 2.1.2.3
   10-Formyltetrahydrofolate + 5-Amino-1-(5-Phospho-D-ribosyl)imidazole-4-carboxamide <=> 5-Formamido-1-(5-phospho-D-ribosyl)imidazole-4-carboxamide + 5,6,7,8-Tetrahydrofolate  (cytosol)
   Genes: WP_044165069.1

5. IMP cyclohydrolase (IMPC), EC 3.5.4.10
   H2O + IMP <=> 5-Formamido-1-(5-phospho-D-ribosyl)imidazole-4-carboxamide  (cytosol)
   Genes: WP_044165069.1

6. Phosphoribosylglycinamide formyltransferase (GARFT), EC 2.1.2.2
   10-Formyltetrahydrofolate + N1-(5-Phospho-D-ribosyl)glycinamide <=> N2-Formyl-N1-(5-phospho-D-ribosyl)glycinamide + H+ + 5,6,7,8-Tetrahydrofolate  (cytosol)
   Genes: WP_044160415.1

7. Phosphoribosylformylglycinamidine synthase (PRFGS), EC 6.3.5.3
   ATP + N2-Formyl-N1-(5-phospho-D-ribosyl)glycinamide + L-Glutamine + H2O => ADP + 2-(Formamido)-N1-(5-phospho-D-ribosyl)acetamidine + L-Glutamate + H+ + Phosphate  (cytosol)
   Genes: WP_044161798.1

8. Phosphoribosylaminoimidazole synthase (PRAIS), EC 6.3.3.1
   ATP + 2-(Formamido)-N1-(5-phospho-D-ribosyl)acetamidine => ADP + 5-amino-1-(5-phospho-D-ribosyl)imidazole + 2 H+ + Phosphate  (cytosol)
   Genes: WP_044159997.1

9. Fumarate dependent DHORD (DHORDfum), EC 1.3.98.1
   (S)-Dihydroorotate + Fumarate => Orotate + Succinate  (cytosol)

10. Orotate phosphoribosyltransferase (ORPT), EC 2.4.2.10
   Orotidine 5'-phosphate + Diphosphate <=> Orotate + 5-Phospho-alpha-D-ribose 1-diphosphate  (cytosol)
   Genes: WP_044163224.1

11. Glutamine phosphoribosyldiphosphate amidotransferase (GLUPRT), EC 2.4.2.14
   L-Glutamine + H2O + 5-Phospho-alpha-D-ribose 1-diphosphate => L-Glutamate + Diphosphate + 5-Phospho-beta-D-ribosylamine  (cytosol)
   Genes: WP_044164048.1 or WP_044165026.1

12. Phosphoribosylglycinamide synthase (PRAGSr), EC 6.3.4.13
   ATP + Glycine + 5-Phospho-beta-D-ribosylamine <=> ADP + N1-(5-Phospho-D-ribosyl)glycinamide + H+ + Phosphate  (cytosol)

13. Aspartate carbamoyltransferase (ASPCT), EC 2.1.3.2
   L-Aspartate + Carbamoyl phosphate => N-Carbamoyl-L-aspartate + H+ + Phosphate  (cytosol)
   Genes: WP_044161661.1 or (WP_044161658.1 and WP_044161661.1)

14. Dihydroorotase (DHORTS), EC 3.5.2.3
   (S)-Dihydroorotate + H2O <=> N-Carbamoyl-L-aspartate + H+  (cytosol)
   Genes: WP_044161006.1

15. GMP synthase (GMPS), EC 6.3.5.2
   ATP + Ammonium + Xanthosine 5'-phosphate => AMP + GMP + 2 H+ + Diphosphate  (cytosol)
   Genes: WP_052517213.1

16. Guanylate kinase  GMPdATP (GK2), EC 2.7.4.8
   DATP + GMP <=> DADP + GDP  (cytosol)
   Genes: WP_044164175.1

17. GMP synthase (GMPS2), EC 6.3.5.2
   ATP + L-Glutamine + H2O + Xanthosine 5'-phosphate => AMP + L-Glutamate + GMP + 2 H+ + Diphosphate  (cytosol)
   Genes: WP_052517213.1

18. Orotidine-5'-phosphate decarboxylase (OMPDC), EC 4.1.1.23
   H+ + Orotidine 5'-phosphate => CO2 + UMP  (cytosol)
   Genes: WP_044159992.1

19. Phosphoribosylaminoimidazolesuccinocarboxamide synthase (PRASCSi), EC 6.3.2.6
   5-amino-1-(5-phospho-D-ribosyl)imidazole-4-carboxylate + L-Aspartate + ATP => (S)-2-[5-Amino-1-(5-phospho-D-ribosyl)imidazole-4-carboxamido]succinate + ADP + H+ + Phosphate  (cytosol)
   Genes: WP_044160088.1